Menaquinone biosynthesis in Xenorhabdus ishibashii

Class: Quinol/quinone metabolism. Proteins placed by automatic annotation (unreviewed entries).

Sub-pathway: menaquinol from 1,4-dihydroxy-2-naphthoate
Step 1 of 2: 1,4-dihydroxy-2-naphthoate polyprenyltransferase (EC 2.5.1.74). Genes: menA (Xish_01545, A0A2D0KFY6)
  an all-trans-polyprenyl diphosphate + 1,4-dihydroxy-2-naphthoate + H(+) = a 2-demethylmenaquinol + CO2 + diphosphate [RHEA:26478]
Step 2 of 2: demethylmenaquinone methyltransferase (EC 2.1.1.163); 2-methoxy-6-polyprenyl-1,4-benzoquinol methylase (EC 2.1.1.201). Genes: ubiE (Xish_00921, A0A2D0KEA5)
  a 2-demethylmenaquinol + S-adenosyl-L-methionine = a menaquinol + S-adenosyl-L-homocysteine + H(+) [RHEA:42640]
  a 2-methoxy-6-(all-trans-polyprenyl)benzene-1,4-diol + S-adenosyl-L-methionine = a 5-methoxy-2-methyl-3-(all-trans-polyprenyl)benzene-1,4-diol + S-adenosyl-L-homocysteine + H(+) [RHEA:28286]

Not placed at a step:
Member: o-succinylbenzoate synthase (EC 4.2.1.113). Genes: menC (Xish_02916, A0A2D0KJN9)
  (1R,6R)-6-hydroxy-2-succinyl-cyclohexa-2,4-diene-1-carboxylate = 2-succinylbenzoate + H2O [RHEA:10196]
Member: 2-succinyl-5-enolpyruvyl-6-hydroxy-3-cyclohexene-1-carboxylic-acid synthase (EC 2.2.1.9). Genes: menD (Xish_02913, A0A2D0KKA6)
  isochorismate + 2-oxoglutarate + H(+) = 5-enolpyruvoyl-6-hydroxy-2-succinyl-cyclohex-3-ene-1-carboxylate + CO2 [RHEA:25593]
Member: 2-succinyl-6-hydroxy-2,4-cyclohexadiene-1-carboxylate synthase (EC 4.2.99.20). Genes: menH (Xish_02914, A0A2D0KJS0)
  5-enolpyruvoyl-6-hydroxy-2-succinyl-cyclohex-3-ene-1-carboxylate = (1R,6R)-6-hydroxy-2-succinyl-cyclohexa-2,4-diene-1-carboxylate + pyruvate [RHEA:25597]
Member: 1,4-dihydroxy-2-naphthoyl-CoA synthase (EC 4.1.3.36). Genes: menB (Xish_02915, A0A2D0KJN2)
  2-succinylbenzoyl-CoA + H(+) = 1,4-dihydroxy-2-naphthoyl-CoA + H2O [RHEA:26562]
